A KEGG organism pathway
Organism: Kaistella jeonii (Prokaryotes > Bacteria > Bacteroidota > Kaistella)
Genes are placed on KEGG's reference pathway by orthology. The organism may not use every step.

Reaction sequence 1 (genes listed for only part of it)
(1) Geranylgeranyl diphosphate => Prephytoene diphosphate. 2 Geranylgeranyl diphosphate <=> Diphosphate + Prephytoene diphosphate (R02065, EC 2.5.1.32). Catalysed by 15-cis-phytoene synthase: crtM (NCTC13459_00880).
(2) Prephytoene diphosphate => 15-cis-Phytoene. Prephytoene diphosphate <=> Diphosphate + 15-cis-Phytoene (R04218, EC 2.5.1.32). Catalysed by 15-cis-phytoene synthase: crtM.
(3) 15-cis-Phytoene => 15,9'-dicis-Phytofluene. Reaction R09653. No gene is listed for this step.
(4) 15,9'-dicis-Phytofluene => 9,15,9'-tricis-zeta-Carotene. Reaction R09654. No gene is listed for this step.
(5) 9,15,9'-tricis-zeta-Carotene => 9,9'-dicis-zeta-Carotene. Reaction R09655. No gene is listed for this step.
(6) 9,9'-dicis-zeta-Carotene => 7,9,9'-tricis-Neurosporene. Reaction R09656. No gene is listed for this step.
(7) 7,9,9'-tricis-Neurosporene => 7,9,7',9'-tetracis-Lycopene. Reaction R09658. No gene is listed for this step.
(8) 7,9,7',9'-tetracis-Lycopene => Lycopene. Reaction R07512. No gene is listed for this step.
(9) From the product of step 2: 15-cis-Phytoene => all-trans-Phytofluene. 15-cis-Phytoene + Acceptor <=> all-trans-Phytofluene + Reduced acceptor (R09692, EC 1.3.99.28, 1.3.99.29, 1.3.99.31). Catalysed by phytoene desaturase: crtN (NCTC13459_00879).
(10) all-trans-Phytofluene => all-trans-zeta-Carotene. all-trans-Phytofluene + Acceptor <=> all-trans-zeta-Carotene + Reduced acceptor (R04787, EC 1.3.99.28, 1.3.99.29, 1.3.99.31). Catalysed by phytoene desaturase: crtN.
(11) all-trans-zeta-Carotene => all-trans-Neurosporene. all-trans-zeta-Carotene + Reduced acceptor + Oxygen <=> all-trans-Neurosporene + 2 H2O + Acceptor (R04798, EC 1.3.99.26, 1.3.99.28, 1.3.99.31). Catalysed by phytoene desaturase: crtN.
(12) all-trans-Neurosporene => Lycopene. all-trans-Neurosporene + Reduced acceptor + Oxygen <=> Lycopene + Acceptor + 2 H2O (R04800, EC 1.3.99.26, 1.3.99.31). Catalysed by phytoene desaturase: crtN.

Reaction sequence 2
(1) Lycopene <=> gamma-Carotene (R05341, EC 5.5.1.19). Catalysed by lycopene beta-cyclase: NCTC13459_00489.
(2) gamma-Carotene <=> beta-Carotene (R03824, EC 5.5.1.19). Catalysed by lycopene beta-cyclase: NCTC13459_00489.
(3) beta-Carotene => beta-Cryptoxanthin. beta-Carotene + 2 Reduced ferredoxin + H+ + Oxygen <=> beta-Cryptoxanthin + 2 Oxidized ferredoxin + H2O (R07558, EC 1.14.15.24). Catalysed by beta-carotene 3-hydroxylase: NCTC13459_00882.
(4) beta-Cryptoxanthin => Zeaxanthin. beta-Cryptoxanthin + 2 Reduced ferredoxin + H+ + Oxygen <=> Zeaxanthin + 2 Oxidized ferredoxin + H2O (R07559, EC 1.14.15.24). Catalysed by beta-carotene 3-hydroxylase: NCTC13459_00882.

Reaction sequence 3 (genes listed for only part of it)
(1) Lycopene => delta-Carotene. Reaction R06963. No gene is listed for this step.
(2) delta-Carotene <=> alpha-Carotene (R06962, EC 5.5.1.19). Catalysed by lycopene beta-cyclase: NCTC13459_00489.
(3) alpha-Carotene => Zeinoxanthin. alpha-Carotene + 2 Reduced ferredoxin + H+ + Oxygen <=> Zeinoxanthin + 2 Oxidized ferredoxin + H2O (R07530, EC 1.14.15.24). Catalysed by beta-carotene 3-hydroxylase: NCTC13459_00882.
(4) Zeinoxanthin => Lutein. Reaction R07531. No gene is listed for this step.

Further reactions
* Canthaxanthin => Phoenicoxanthin. Canthaxanthin + 2 Reduced ferredoxin + H+ + Oxygen <=> Phoenicoxanthin + 2 Oxidized ferredoxin + H2O (R07568, EC 1.14.15.24). Catalysed by beta-carotene 3-hydroxylase: NCTC13459_00882.
* Phoenicoxanthin => Astaxanthin. Phoenicoxanthin + 2 Reduced ferredoxin + H+ + Oxygen <=> Astaxanthin + 2 Oxidized ferredoxin + H2O (R07572, EC 1.14.15.24). Catalysed by beta-carotene 3-hydroxylase: NCTC13459_00882.
* Prephytoene diphosphate => 15-cis-Phytoene. Prephytoene diphosphate <=> all-trans-Phytoene + Diphosphate (R07270, EC 2.5.1.32). Catalysed by 15-cis-phytoene synthase: crtM.
* all-trans-Neurosporene <=> beta-Zeacarotene (R04801, EC 5.5.1.19). Catalysed by lycopene beta-cyclase: NCTC13459_00489.
* beta-Zeacarotene <=> 7,8-Dihydro-beta-carotene (R07856, EC 5.5.1.19). Catalysed by lycopene beta-cyclase: NCTC13459_00489.
* alpha-Cryptoxanthin => Lutein. alpha-Cryptoxanthin + 2 Reduced ferredoxin + H+ + Oxygen <=> Lutein + 2 Oxidized ferredoxin + H2O (R07851, EC 1.14.15.24). Catalysed by beta-carotene 3-hydroxylase: NCTC13459_00882.
* Echinenone => 3'-Hydroxyechinenone. Echinenone + 2 Reduced ferredoxin + H+ + Oxygen <=> 3'-Hydroxyechinenone + 2 Oxidized ferredoxin + H2O (R07561, EC 1.14.15.24). Catalysed by beta-carotene 3-hydroxylase: NCTC13459_00882.
* 3'-Hydroxyechinenone => Adonixanthin. 3'-Hydroxyechinenone + 2 Reduced ferredoxin + H+ + Oxygen <=> Adonixanthin + 2 Oxidized ferredoxin + H2O (R07569, EC 1.14.15.24). Catalysed by beta-carotene 3-hydroxylase: NCTC13459_00882.
* Echinenone => 3-Hydroxyechinenone. Echinenone + 2 Reduced ferredoxin + H+ + Oxygen <=> 3-Hydroxyechinenone + 2 Oxidized ferredoxin + H2O (R07562, EC 1.14.15.24). Catalysed by beta-carotene 3-hydroxylase: NCTC13459_00882.
* 3-Hydroxyechinenone => Adonixanthin. 3-Hydroxyechinenone + 2 Reduced ferredoxin + H+ + Oxygen <=> Adonixanthin + 2 Oxidized ferredoxin + H2O (R07570, EC 1.14.15.24). Catalysed by beta-carotene 3-hydroxylase: NCTC13459_00882.

The pathway described above: Carotenoid biosynthesis - Kaistella jeonii
KEGG pathway cjg00906
Class: Metabolism > Metabolism of terpenoids and polyketides

Modules complete in this genome
* Lycopene biosynthesis, geranylgeranyl-PP => lycopene (M00097)
* Zeaxanthin biosynthesis, lycopene => beta-carotene => zeaxanthin (M01045)
